Protoporphyrin-IX biosynthesis in Chryseobacterium fistulae

Class: Porphyrin-containing compound metabolism. Proteins placed by automatic annotation (unreviewed entries).

Sub-pathway: 5-aminolevulinate from L-glutamyl-tRNA(Glu)
Step 1 of 2: glutamyl-tRNA reductase (EC 1.2.1.70). Genes: hemA (CHRY9393_00257, A0A6N4XJE1)
  (S)-4-amino-5-oxopentanoate + tRNA(Glu) + NADP(+) = L-glutamyl-tRNA(Glu) + NADPH + H(+) [RHEA:12344]
Step 2 of 2: glutamate-1-semialdehyde 2,1-aminomutase (EC 5.4.3.8). Genes: hemL (CHRY9393_01288, A0A6N4XMH6)
  (S)-4-amino-5-oxopentanoate = 5-aminolevulinate [RHEA:14265]

Sub-pathway: coproporphyrinogen-III from 5-aminolevulinate
Step 1 of 4: porphobilinogen synthase (EC 4.2.1.24). Genes: hemB (CHRY9393_00518, A0A6N4XKE1)
  2 5-aminolevulinate = porphobilinogen + 2 H2O + H(+) [RHEA:24064]
Step 4 of 4: uroporphyrinogen decarboxylase (EC 4.1.1.37). Genes: hemE (CHRY9393_00260, A0A6N4XMT3)
  uroporphyrinogen III + 4 H(+) = coproporphyrinogen III + 4 CO2 [RHEA:19865]

Sub-pathway: protoporphyrinogen-IX from coproporphyrinogen-III (AdoMet route)
Step 1 of 1: coproporphyrinogen dehydrogenase (EC 1.3.98.3). Genes: hemN_2 (CHRY9393_01522, A0A6N4XMW4)
  coproporphyrinogen III + 2 S-adenosyl-L-methionine = protoporphyrinogen IX + 2 5'-deoxyadenosine + 2 L-methionine + 2 CO2 [RHEA:15425]

Sub-pathway: protoporphyrin-IX from protoporphyrinogen-IX
Step 1 of 1. Genes: CHRY9393_02788 (A0A6N4XXG5)
  protoporphyrinogen IX + 3 A = protoporphyrin IX + 3 AH2 [RHEA:62000]
